Lipoprotein biosynthesis (N-acyl transfer) in Shewanella fodinae

Class: Protein modification. Proteins placed by automatic annotation (unreviewed entries).

Member: apolipoprotein N-acyltransferase (EC 2.3.1.269). Genes: lnt (EDC91_12029, A0A4R2F645)
  N-terminal S-1,2-diacyl-sn-glyceryl-L-cysteinyl-[lipoprotein] + a glycerophospholipid = N-acyl-S-1,2-diacyl-sn-glyceryl-L-cysteinyl-[lipoprotein] + a 2-acyl-sn-glycero-3-phospholipid + H(+) [RHEA:48228]
